NAD(+) biosynthesis in Tenacibaculum lutimaris

Class: Cofactor biosynthesis. Proteins placed by automatic annotation (unreviewed entries).

Sub-pathway: quinolinate from L-kynurenine
Step 1 of 3: kynurenine 3-monooxygenase (EC 1.14.13.9). Genes: kmo (C8N26_2301, A0A420DZP0)
  L-kynurenine + NADPH + O2 + H(+) = 3-hydroxy-L-kynurenine + NADP(+) + H2O [RHEA:20545]
Step 2 of 3: kynureninase (EC 3.7.1.3). Genes: kynU (C8N26_2302, A0A420DZN2)
  3-hydroxy-L-kynurenine + H2O = 3-hydroxyanthranilate + L-alanine + H(+) [RHEA:25143]
  L-kynurenine + H2O = anthranilate + L-alanine + H(+) [RHEA:16813]
Step 3 of 3: 3-hydroxyanthranilate 3,4-dioxygenase (EC 1.13.11.6). Genes: nbaC (C8N26_2295, A0A420E061)
  3-hydroxyanthranilate + O2 = (2Z,4Z)-2-amino-3-carboxymuconate 6-semialdehyde [RHEA:17953]

Sub-pathway: nicotinate D-ribonucleotide from quinolinate
Step 1 of 1: nicotinate-nucleotide diphosphorylase (carboxylating) (EC 2.4.2.19). Genes: C8N26_2425 (A0A420DYZ6)
  nicotinate beta-D-ribonucleotide + CO2 + diphosphate = quinolinate + 5-phospho-alpha-D-ribose 1-diphosphate + 2 H(+) [RHEA:12733]

Sub-pathway: deamido-NAD(+) from nicotinate D-ribonucleotide
Step 1 of 1: nicotinate-nucleotide adenylyltransferase (EC 2.7.7.18). Genes: nadD (C8N26_0805, A0A420E1Y7)
  nicotinate beta-D-ribonucleotide + ATP + H(+) = deamido-NAD(+) + diphosphate [RHEA:22860]

Sub-pathway: NAD(+) from deamido-NAD(+) (ammonia route)
Step 1 of 1: NAD(+) synthase (EC 6.3.1.5). Genes: C8N26_0986 (A0A420E2J9)
  deamido-NAD(+) + NH4(+) + ATP = AMP + diphosphate + NAD(+) + H(+) [RHEA:21188]
